UDP-N-acetyl-alpha-D-glucosamine biosynthesis in Salarias fasciatus

Class: Nucleotide-sugar biosynthesis. Proteins placed by automatic annotation (unreviewed entries).

Sub-pathway: N-acetyl-alpha-D-glucosamine 1-phosphate from alpha-D-glucosamine 6-phosphate (route I)
Step 1 of 2: glucosamine-phosphate N-acetyltransferase (EC 2.3.1.4). Genes: gnpnat1 (A0A672F694)
  D-glucosamine 6-phosphate + acetyl-CoA = N-acetyl-D-glucosamine 6-phosphate + CoA + H(+) [RHEA:10292]
Step 2 of 2: phosphoacetylglucosamine mutase (EC 5.4.2.3). Genes: pgm3 (A0A672GY92)
  N-acetyl-alpha-D-glucosamine 1-phosphate = N-acetyl-D-glucosamine 6-phosphate [RHEA:23804]

Sub-pathway: alpha-D-glucosamine 6-phosphate from D-fructose 6-phosphate
Step 1 of 1: glutamine--fructose-6-phosphate transaminase (isomerizing) (EC 2.6.1.16). Genes: gfpt1 (A0A672H5A9), gfpt2 (A0A672ILK5)
  D-fructose 6-phosphate + L-glutamine = D-glucosamine 6-phosphate + L-glutamate [RHEA:13237]
